Pathway: Novobiocin biosynthesis - Marinitoga sp. 1137
KEGG pathway marn00401
Organism: Marinitoga sp. 1137 (Prokaryotes > Bacteria > Thermotogota > Marinitoga)
Derived from the reference map by orthology, which does not show that the pathway is active here.
Only part of this genome's gene assignments is listed here.
Class: Metabolism > Biosynthesis of other secondary metabolites

Reactions
- L-Tyrosine <=> 3-(4-Hydroxyphenyl)pyruvate. L-Tyrosine + 2-Oxoglutarate <=> 3-(4-Hydroxyphenyl)pyruvate + L-Glutamate (R00734, EC 2.6.1.1). Catalysed by aspartate aminotransferase: LN42_00175, LN42_10225.
